N-acetylmuramate degradation in Pedobacter jejuensis

Class: Amino-sugar metabolism. Proteins placed by automatic annotation (unreviewed entries).

Member: N-acetylmuramic acid 6-phosphate etherase (EC 4.2.1.126). Genes: murQ (D7004_18900, A0A3N0BNG1)
  N-acetyl-D-muramate 6-phosphate + H2O = N-acetyl-D-glucosamine 6-phosphate + (R)-lactate [RHEA:26410]
